# Arginine biosynthesis - Hymenobacter psoromatis
KEGG pathway hyp00220
Organism: Hymenobacter psoromatis (Prokaryotes > Bacteria > Bacteroidota > Hymenobacter)
Genes are placed on KEGG's reference pathway by orthology. The organism may not use every step.
Class: Metabolism > Amino acid metabolism

Arginine biosynthesis, glutamate => acetylcitrulline => arginine (module M00845, partly present)
1) L-Glutamate => N-Acetyl-L-glutamate. Reaction R00259. No gene is listed for this step.
2) N-Acetyl-L-glutamate => N-Acetyl-L-glutamate 5-phosphate. ATP + N-Acetyl-L-glutamate <=> ADP + N-Acetyl-L-glutamate 5-phosphate (R02649, EC 2.7.2.8). Catalysed by acetylglutamate kinase: A0257_07390.
3) N-Acetyl-L-glutamate 5-phosphate => N-Acetyl-L-glutamate 5-semialdehyde. N-Acetyl-L-glutamate 5-semialdehyde + Orthophosphate + NADP+ <=> N-Acetyl-L-glutamate 5-phosphate + NADPH + H+ (R03443, EC 1.2.1.38). Catalysed by N-acetyl-gamma-glutamyl-phosphate reductase: A0257_07405.
4) N-Acetyl-L-glutamate 5-semialdehyde => N-Acetylornithine. N-Acetylornithine + 2-Oxoglutarate <=> N-Acetyl-L-glutamate 5-semialdehyde + L-Glutamate (R02283, EC 2.6.1.11). Catalysed by acetylornithine/N-succinyldiaminopimelate aminotransferase: A0257_07410.
5) N-Acetylornithine + Carbamoyl phosphate => N-Acetyl-L-citrulline. Reaction R07245. No gene is listed for this step.
6) N-Acetyl-L-citrulline => L-Citrulline. N-Acetyl-L-citrulline + H2O <=> Acetate + L-Citrulline (R09107, EC 3.5.1.16). Catalysed by acetylornithine deacetylase: A0257_07385.
7) L-Citrulline + L-Aspartate => N-(L-Arginino)succinate. ATP + L-Citrulline + L-Aspartate <=> AMP + Diphosphate + N-(L-Arginino)succinate (R01954, EC 6.3.4.5). Catalysed by argininosuccinate synthase: A0257_07400.
8) N-(L-Arginino)succinate => L-Arginine + Fumarate. N-(L-Arginino)succinate <=> Fumarate + L-Arginine (R01086, EC 4.3.2.1). Catalysed by argininosuccinate lyase: A0257_07380.

Ornithine-ammonia cycle (module M00978, partly present)
1) Ammonia => L-Glutamine. ATP + L-Glutamate + Ammonia <=> ADP + Orthophosphate + L-Glutamine (R00253, EC 6.3.1.2). Catalysed by glutamine synthetase: A0257_03700.
2) L-Glutamine => Carbamoyl phosphate. 2 ATP + L-Glutamine + HCO3- + H2O <=> 2 ADP + Orthophosphate + L-Glutamate + Carbamoyl phosphate (R00575, EC 6.3.5.5). Catalysed by carbamoyl-phosphate synthase large subunit: A0257_07420; carbamoyl-phosphate synthase small subunit: A0257_07415.
3) Carbamoyl phosphate => L-Citrulline. Reaction R01398. No gene is listed for this step.
4) L-Citrulline => N-(L-Arginino)succinate. Reaction R01954 (A0257_07400), as in step 7 of module M00845.
5) N-(L-Arginino)succinate => L-Arginine. Reaction R01086 (A0257_07380), as in step 8 of module M00845.
6) L-Arginine => CO2 + Ammonia. Reaction R13308. No gene is listed for this step.

Further reactions
- N-Acetylornithine => L-Ornithine. N-Acetylornithine + H2O <=> Acetate + L-Ornithine (R00669, EC 3.5.1.16). Catalysed by acetylornithine deacetylase: A0257_07385.
- L-Arginine => L-Ornithine + Urea. L-Arginine + H2O <=> L-Ornithine + Urea (R00551, EC 3.5.3.1). Catalysed by arginase: A0257_19975.
- L-Glutamate <=> Ammonia. L-Glutamate + NAD+ + H2O <=> 2-Oxoglutarate + Ammonia + NADH + H+ (R00243, EC 1.4.1.3). Catalysed by glutamate dehydrogenase (NAD(P)+): A0257_12200.
- L-Glutamate <=> Ammonia. L-Glutamate + NADP+ + H2O <=> 2-Oxoglutarate + Ammonia + NADPH + H+ (R00248, EC 1.4.1.3). Catalysed by glutamate dehydrogenase (NAD(P)+): A0257_12200.
- L-Glutamine => Ammonia. L-Glutamine + H2O <=> L-Glutamate + Ammonia (R00256, EC 3.5.1.2, 6.3.5.5). Catalysed by carbamoyl-phosphate synthase large subunit: A0257_07420; carbamoyl-phosphate synthase small subunit: A0257_07415; phosphoribosylformylglycinamidine synthase subunit PurQ / glutaminase: A0257_13310.
- Urea => Ammonia + HCO3-. Urea + 2 H2O <=> HCO3- + 2 Ammonia (R13420, EC 3.5.1.5). Catalysed by urease subunit alpha: ureC (A0257_12575); urease subunit beta: A0257_12570; urease subunit gamma: A0257_12565.
- 2-Oxoglutarate => L-Glutamate. L-Aspartate + 2-Oxoglutarate <=> Oxaloacetate + L-Glutamate (R00355, EC 2.6.1.1). Catalysed by aspartate aminotransferase: A0257_00490, A0257_07085, A0257_03985.
